DTDP-L-rhamnose biosynthesis in Caballeronia arationis

Class: Carbohydrate biosynthesis. Proteins placed by automatic annotation (unreviewed entries).

Member: dTDP-4-dehydrorhamnose 3,5-epimerase (EC 5.1.3.13). Genes: SAMN05446927_4057 (A0A7Z7I7P0)
  dTDP-4-dehydro-6-deoxy-alpha-D-glucose = dTDP-4-dehydro-beta-L-rhamnose [RHEA:16969]
Member: dTDP-4-dehydrorhamnose reductase (EC 1.1.1.133). Genes: SAMN05446927_4525 (A0A7Z7I8G9), SAMN05446927_4058 (A0A7Z7I8Y0)
  dTDP-beta-L-rhamnose + NADP(+) = dTDP-4-dehydro-beta-L-rhamnose + NADPH + H(+) [RHEA:21796]
